Biosynthesis of amino acids in Henningerozyma blattae
Subsystem of ecModel (Yeast-Species-GEMs, ec_Tetrapisispora_blattae_GEM), a genome-scale metabolic model of Henningerozyma blattae. It holds 189 reactions and 101 genes.

- H2O + oxaloacetate + propionyl-CoA => 2-methylcitrate + CoA + H+ in the mitochondrion. 2-methylcitrate synthase (EC 2.3.3.1), encoded by CIT3.
- 4-(phosphonooxy)-L-threonine + H2O => 4-hydroxy-L-threonine + phosphate in the cytoplasm. 4-hydroxy-L-threonine synthase (EC 4.2.3.1), encoded by THR4.
- hydrogen sulfide + O-acetyl-L-serine => acetate + H+ + L-cysteine in the cytoplasm. cysteine synthase (EC 2.5.1.47, 2.5.1.49), encoded by MET17.
- L-cysteine + O-acetyl-L-homoserine => acetate + H+ + L-cystathionine in the cytoplasm. cystathionine gamma-synthase (EC 2.5.1.48), encoded by STR2.
- H2O + L-cystathionine => 2-oxobutanoate + ammonium + L-cysteine in the cytoplasm. cystathionine g-lyase (EC 4.4.1.1), encoded by CYS3.
- L-cysteine + O-succinyl-L-homoserine => H+ + L-cystathionine + succinate in the cytoplasm. O-succinylhomoserine lyase (L-cysteine) (EC 4.4.1.1), encoded by YLL058W or YML082W or CYS3.
- H+ + L-cystathionine + succinate => L-cysteine + O-succinyl-L-homoserine in the cytoplasm. O-succinylhomoserine lyase (L-cysteine) (reversible) (EC 4.4.1.1), encoded by YLL058W or YML082W or CYS3.
- 2-oxoglutarate + acetyl-CoA + H2O => CoA + H+ + homocitrate in the nucleus. homocitrate synthase (EC 2.3.3.14), encoded by LYS21 or LYS20.
- isocitrate + NADP(+) => 2-oxoglutarate + CO2 + NADPH in the peroxisome. isocitrate dehydrogenase (NADP+), peroxisomal (EC 1.1.1.42), encoded by IDP3.
- 2-oxoglutarate [peroxisome] + L-aspartate [peroxisome] + 8.6266e-07 prot_I2H048 [cytoplasm] => L-glutamate [peroxisome] + oxaloacetate [peroxisome]. aspartate transaminase (No1), encoded by AAT2.
- 3-(4-hydroxyphenyl)pyruvate [peroxisome] + L-glutamate [peroxisome] + 1.9841e-05 prot_I2H048 [cytoplasm] => 2-oxoglutarate [peroxisome] + L-tyrosine [peroxisome]. tyrosine transaminase (No1), encoded by AAT2.
- 2-oxoglutarate [peroxisome] + erythro-4-hydroxy-L-glutamic acid [peroxisome] + 8.6266e-07 prot_I2H048 [cytoplasm] => 4-hydroxy-2-oxoglutarate [peroxisome] + L-glutamate [peroxisome]. L-erythro-4-hydroxyglutamate:2-oxoglutarate aminotransferase (No1), encoded by AAT2.
- L-glutamate [peroxisome] + oxaloacetate [peroxisome] + 4.8393e-07 prot_I2H048 [cytoplasm] => 2-oxoglutarate [peroxisome] + L-aspartate [peroxisome]. aspartate transaminase (reversible) (No1), encoded by AAT2.
- acetyl-CoA + H2O + oxaloacetate => citrate + CoA + H+ in the peroxisome. citrate synthase, peroxisomal (EC 2.3.3.16), encoded by CIT2.
- L-allothreonine => acetaldehyde + L-glycine in the cytoplasm. L-allo-threonine aldolase (EC 4.1.2.48), encoded by GLY1.
- 5,10-methylenetetrahydrofolate + H2O + L-glycine => L-serine + THF in the cytoplasm. glycine hydroxymethyltransferase (reversible) (EC 2.1.2.1), encoded by SHM2.
- L-serine + THF => 5,10-methylenetetrahydrofolate + H2O + L-glycine in the cytoplasm. glycine hydroxymethyltransferase (EC 2.1.2.1), encoded by SHM2.
- L-serine => ammonium + pyruvate in the cytoplasm. L-serine deaminase (EC 4.3.1.17, 4.3.1.19), encoded by CHA1.
- ATP + bicarbonate + pyruvate + 4.6296e-06 prot_I2H5Y6 => ADP + H+ + oxaloacetate + phosphate in the cytoplasm. pyruvate carboxylase (No1), encoded by PYC2.
- L-glutamate + oxaloacetate => pmet_r_0216_REV in the cytoplasm. aspartate transaminase (reversible) (arm), encoded by AAT2 or AAT1.
- 4.8393e-07 prot_I2H048 + pmet_r_0216_REV => 2-oxoglutarate + L-aspartate in the cytoplasm. aspartate transaminase (reversible) (No1), encoded by AAT2.
- 2-oxoglutarate + H+ + L-glutamine + NADH => 2 L-glutamate + NAD in the cytoplasm. glutamate synthase (NADH2) (EC 1.4.1.14), encoded by GLT1.
- 2-oxoadipic acid + L-glutamate => 2-oxoglutarate + L-2-aminoadipate in the cytoplasm. 2-aminoadipate transaminase (EC 2.6.1.39, 2.6.1.57, 2.6.1.7), encoded by YER152C.
- 2-oxoglutarate + L-isoleucine => (S)-3-methyl-2-oxopentanoate + L-glutamate in the cytoplasm. isoleucine transaminase (EC 2.6.1.42), encoded by BAT2.
- (S)-3-methyl-2-oxopentanoate + L-glutamate => 2-oxoglutarate + L-isoleucine in the cytoplasm. isoleucine transaminase (reversible) (EC 2.6.1.42), encoded by BAT2.
- 2-oxoglutarate + L-leucine => 4-methyl-2-oxopentanoate + L-glutamate in the cytoplasm. leucine transaminase (EC 2.6.1.42), encoded by BAT2.
- 4-methyl-2-oxopentanoate + L-glutamate => 2-oxoglutarate + L-leucine in the cytoplasm. leucine transaminase (reversible) (EC 2.6.1.42), encoded by BAT2.
- 2-oxoglutarate + L-valine => 3-methyl-2-oxobutanoate + L-glutamate in the cytoplasm. valine transaminase (EC 2.6.1.42), encoded by BAT2.
- 3-methyl-2-oxobutanoate + acetyl-CoA + H2O => 2-isopropylmalate + CoA + H+ in the cytoplasm. 2-isopropylmalate synthase (EC 2.3.3.13), encoded by LEU4 or LEU9.
- 2-isopropylmalate + 2.9965e-05 prot_I2GX39 => 2-isopropylmaleic acid + H2O in the cytoplasm. 2-isopropylmalate hydratase (reversible) (No1), encoded by LEU1.
- 2-isopropylmaleic acid + H2O + 2.9965e-05 prot_I2GX39 => 2-isopropylmalate in the cytoplasm. 2-isopropylmalate hydratase (No1), encoded by LEU1.
- 2-isopropylmaleic acid + H2O + 2.9965e-05 prot_I2GX39 => (2R,3S)-3-isopropylmalate in the cytoplasm. 3-isopropylmalate dehydratase (reversible) (No1), encoded by LEU1.
- (2R,3S)-3-isopropylmalate + NAD => (2S)-2-isopropyl-3-oxosuccinate + H+ + NADH in the cytoplasm. 3-isopropylmalate dehydrogenase (EC 1.1.1.85), encoded by LEU2.
- (2S)-2-isopropyl-3-oxosuccinate + H+ => 4-methyl-2-oxopentanoate + CO2 in the cytoplasm. 2-oxo-4-methyl-3-carboxypentanoate decarboxylation (EC 2.6.1.42), encoded by BAT2.
- (2R,3S)-3-isopropylmalate + 2.9965e-05 prot_I2GX39 => 2-isopropylmaleic acid + H2O in the cytoplasm. 3-isopropylmalate dehydratase (No1), encoded by LEU1.
- 3-methyl-2-oxobutanoate + L-glutamate => 2-oxoglutarate + L-valine in the cytoplasm. valine transaminase (reversible) (EC 2.6.1.42), encoded by BAT2.
- 2-oxoglutarate + L-2-aminoadipate => 2-oxoadipic acid + L-glutamate in the cytoplasm. 2-aminoadipate transaminase (reversible) (EC 2.6.1.39, 2.6.1.57, 2.6.1.7), encoded by YER152C.
- ATP + L-glutamate => ADP + L-gamma-glutamyl phosphate in the cytoplasm. glutamate 5-kinase (EC 2.7.2.11), encoded by PRO1.
- H+ + L-gamma-glutamyl phosphate + NADPH => L-glutamic 5-semialdehyde + NADP(+) + phosphate in the cytoplasm. glutamate-5-semialdehyde dehydrogenase (EC 1.2.1.41), encoded by PRO2.
- isocitrate + NADP(+) => 2-oxoglutarate + CO2 + NADPH in the cytoplasm. isocitrate dehydrogenase (NADP) (EC 1.1.1.42), encoded by IDP2.
- 2-oxoglutarate + CO2 + NADPH => isocitrate + NADP(+) in the cytoplasm. isocitrate dehydrogenase (NADP) (reversible) (EC 1.1.1.42), encoded by IDP2.
- isocitrate => cis-aconitate + H2O in the cytoplasm. cis-aconitate(3-) to isocitrate (reversible) (EC 4.2.1.3), encoded by ACO1.
- cis-aconitate + H2O => isocitrate in the cytoplasm. cis-aconitate(3-) to isocitrate (EC 4.2.1.3), encoded by ACO1.
- cis-aconitate + H2O => citrate in the cytoplasm. citrate to cis-aconitate(3-), cytoplasmic (reversible) (EC 4.2.1.3), encoded by ACO1.
- citrate => cis-aconitate + H2O in the cytoplasm. citrate to cis-aconitate(3-), cytoplasmic (EC 4.2.1.3), encoded by ACO1.
- 2-oxoglutarate + L-aspartate => pmet_r_0216 in the cytoplasm. aspartate transaminase (arm), encoded by AAT2 or AAT1.
- pmet_r_0216 + 8.6266e-07 prot_I2H048 => L-glutamate + oxaloacetate in the cytoplasm. aspartate transaminase (No1), encoded by AAT2.
- H+ + L-allysine + L-glutamate + NADPH => H2O + L-saccharopine + NADP(+) in the cytoplasm. saccharopine dehydrogenase (NADP, L-glutamate forming) (EC 1.5.1.10), encoded by LYS9.
- H2O + L-saccharopine + NAD + 1.4775e-05 prot_I2H0L3 => 2-oxoglutarate + H+ + L-lysine + NADH in the cytoplasm. saccharopine dehydrogenase (NAD, L-lysine forming) (No1), encoded by LYS1.
- 2-oxoglutarate + erythro-4-hydroxy-L-glutamic acid + 8.6266e-07 prot_I2H048 => 4-hydroxy-2-oxoglutarate + L-glutamate in the cytoplasm. L-erythro-4-hydroxyglutamate:2-oxoglutarate aminotransferase (No1), encoded by AAT2.
- ammonium + ATP + L-glutamate + 3.9124e-05 prot_I2H8P2 => ADP + H+ + L-glutamine + phosphate in the cytoplasm. glutamine synthetase (No1), encoded by GLN1.
- chorismate + L-glutamine => anthranilate + H+ + L-glutamate + pyruvate in the cytoplasm. anthranilate synthase (EC 4.1.3.27), encoded by TRP2 and TRP3.
- anthranilate + PRPP => diphosphate + N-(5-phospho-beta-D-ribosyl)anthranilate in the cytoplasm. anthranilate phosphoribosyltransferase (EC 2.4.2.18), encoded by TRP4.
- N-(5-phospho-beta-D-ribosyl)anthranilate => 1-(2-carboxyphenylamino)-1-deoxy-D-ribulose 5-phosphate in the cytoplasm. phosphoribosylanthranilate isomerase (EC 5.3.1.24), encoded by TRP1.
- 1-(2-carboxyphenylamino)-1-deoxy-D-ribulose 5-phosphate + H+ => 1-C-(indol-3-yl)glycerol 3-phosphate + CO2 + H2O in the cytoplasm. indole-3-glycerol-phosphate synthase (EC 4.1.1.48, 4.1.3.27), encoded by TRP3.
- 1-C-(indol-3-yl)glycerol 3-phosphate + L-serine + 0.012456 prot_I2GX34 => glyceraldehyde 3-phosphate + H2O + L-tryptophan in the cytoplasm. tryptophan synthase (indoleglycerol phosphate) (No1), encoded by TRP5.
- glyceraldehyde 3-phosphate + NAD + phosphate + 9.5785e-06 prot_I2H827 => 1,3-bisphospho-D-glycerate + H+ + NADH in the cytoplasm. glyceraldehyde-3-phosphate dehydrogenase (No1), no gene assigned.
- 1,3-bisphospho-D-glycerate + 5.2411e-07 prot_I2H153 => 2,3-bisphospho-D-glyceric acid + H+ in the cytoplasm. diphosphoglyceromutase (No1), encoded by GPM1.
- 2,3-bisphospho-D-glyceric acid + H+ + 5.2411e-07 prot_I2H153 => 1,3-bisphospho-D-glycerate in the cytoplasm. diphosphoglyceromutase (reversible) (No1), encoded by GPM1.
- 1,3-bisphospho-D-glycerate + ADP + 2.8842e-07 prot_I2H3I0 => 3-phosphonato-D-glycerate(3-) + ATP in the cytoplasm. phosphoglycerate kinase (No1), encoded by PGK1.
- 3-phosphonato-D-glycerate(3-) + NAD + 2.3304e-08 prot_I2H5T4 => 3-phospho-hydroxypyruvate + H+ + NADH in the cytoplasm. phosphoglycerate dehydrogenase (No1), encoded by SER33.
- 3-phospho-hydroxypyruvate + L-glutamate + 1.225e-05 prot_I2GXA8 => 2-oxoglutarate + 3-phospho-serine in the cytoplasm. phosphoserine transaminase (No1), encoded by SER1.
- 3-phospho-serine + H2O => L-serine + phosphate in the cytoplasm. phosphoserine phosphatase (L-serine) (EC 3.1.3.3), encoded by SER2.
- L-homocysteine + L-serine + 1.292e-05 prot_I2H4B3 => H2O + L-cystathionine in the cytoplasm. cystathionine beta-synthase (No1), encoded by CYS4.
- 3-phosphonato-D-glycerate(3-) => pmet_r_0893 in the cytoplasm. phosphoglycerate mutase (arm), encoded by YOR283W or GPM1.
- pmet_r_0893 + 5.2411e-07 prot_I2H2L0 => 2-phospho-D-glyceric acid in the cytoplasm. phosphoglycerate mutase (No1), encoded by YOR283W.
- 2-phospho-D-glyceric acid => H2O + phosphoenolpyruvate in the cytoplasm. enolase (EC 4.2.1.11), encoded by ERR2 or ENO1 or ENO2 or ERR3 or ERR1.
- H2O + phosphoenolpyruvate => 2-phospho-D-glyceric acid in the cytoplasm. enolase (reversible) (EC 4.2.1.11), encoded by ERR2 or ENO1 or ENO2 or ERR3 or ERR1.
- 2-phospho-D-glyceric acid => pmet_r_0893_REV in the cytoplasm. phosphoglycerate mutase (reversible) (arm), encoded by YOR283W or GPM1.
- 5.2411e-07 prot_I2H2L0 + pmet_r_0893_REV => 3-phosphonato-D-glycerate(3-) in the cytoplasm. phosphoglycerate mutase (reversible) (No1), encoded by YOR283W.
- 3-phosphonato-D-glycerate(3-) + ATP + 7.8468e-07 prot_I2H3I0 => 1,3-bisphospho-D-glycerate + ADP in the cytoplasm. phosphoglycerate kinase (reversible) (No1), encoded by PGK1.
- 1,3-bisphospho-D-glycerate + H+ + NADH + 3.7742e-06 prot_I2H827 => glyceraldehyde 3-phosphate + NAD + phosphate in the cytoplasm. glyceraldehyde-3-phosphate dehydrogenase (reversible) (No1), no gene assigned.
- glyceraldehyde 3-phosphate + sedoheptulose 7-phosphate + 1.213e-05 prot_I2GWX7 => D-erythrose 4-phosphate + D-fructose 6-phosphate in the cytoplasm. transaldolase (No1), encoded by TAL1.
- D-erythrose 4-phosphate + H2O + phosphoenolpyruvate => pmet_r_0042 in the cytoplasm. 3-deoxy-D-arabino-heptulosonate 7-phosphate synthetase (arm), encoded by ARO4 or ARO3.
- 2.3742e-05 prot_I2GV31 + pmet_r_0042 => 7-phospho-2-dehydro-3-deoxy-D-arabino-heptonic acid + phosphate in the cytoplasm. 3-deoxy-D-arabino-heptulosonate 7-phosphate synthetase (No1), encoded by ARO4.
- 7-phospho-2-dehydro-3-deoxy-D-arabino-heptonic acid + 2.2222e-06 prot_I2H3E8 => 3-dehydroquinate + phosphate in the cytoplasm. 3-dehydroquinate synthase (No1), encoded by ARO1.
- 3-dehydroquinate + 2.2222e-06 prot_I2H3E8 => 3-dehydroshikimate + H2O in the cytoplasm. 3-dehydroquinate dehydratase (No1), encoded by ARO1.
- 3-dehydroshikimate + H+ + NADPH + 2.898e-06 prot_I2H3E8 => NADP(+) + shikimate in the cytoplasm. shikimate dehydrogenase (No1), encoded by ARO1.
- ATP + shikimate + 0.00018519 prot_I2H3E8 => 3-phosphoshikimic acid + ADP + H+ in the cytoplasm. shikimate kinase (No1), encoded by ARO1.
- 3-phosphoshikimic acid + phosphoenolpyruvate + 8.2672e-06 prot_I2H3E8 => 5-O-(1-carboxyvinyl)-3-phosphoshikimic acid + phosphate in the cytoplasm. 3-phosphoshikimate 1-carboxyvinyltransferase (No1), encoded by ARO1.
- 5-O-(1-carboxyvinyl)-3-phosphoshikimic acid + 0.00031928 prot_I2GZH6 => chorismate + phosphate in the cytoplasm. chorismate synthase (No1), encoded by ARO2.
- chorismate => prephenate in the cytoplasm. chorismate mutase (EC 5.4.99.5), encoded by ARO7.
- H+ + prephenate => CO2 + H2O + keto-phenylpyruvate in the cytoplasm. prephenate dehydratase (EC 4.2.1.51), encoded by PHA2.
- 2.3742e-05 prot_I2H4K9 + pmet_r_0042 => 7-phospho-2-dehydro-3-deoxy-D-arabino-heptonic acid + phosphate in the cytoplasm. 3-deoxy-D-arabino-heptulosonate 7-phosphate synthetase (No2), encoded by ARO3.
- D-erythrose 4-phosphate + D-xylulose 5-phosphate + 2.851e-06 prot_I2H7T3 => D-fructose 6-phosphate + glyceraldehyde 3-phosphate in the cytoplasm. transketolase 2 (No1), encoded by TKL2.
- ATP + D-fructose 6-phosphate + 7.7809e-07 prot_I2GZ51 => ADP + D-fructose 1,6-bisphosphate + H+ in the cytoplasm. phosphofructokinase (No1), encoded by PFK1.
- D-fructose 1,6-bisphosphate + 4.3066e-06 prot_I2H850 => dihydroxyacetone phosphate + glyceraldehyde 3-phosphate in the cytoplasm. fructose-bisphosphate aldolase (No1), encoded by FBA1.
- dihydroxyacetone phosphate + 5.5556e-07 prot_I2H910 => glyceraldehyde 3-phosphate in the cytoplasm. triose-phosphate isomerase (No1), encoded by TPI1.
- dihydroxyacetone phosphate + glyceraldehyde 3-phosphate + 0.13889 prot_I2H850 => D-fructose 1,6-bisphosphate in the cytoplasm. fructose-bisphosphate aldolase (reversible) (No1), encoded by FBA1.
- glyceraldehyde 3-phosphate + sedoheptulose 7-phosphate + 2.851e-06 prot_I2H7T3 => D-xylulose 5-phosphate + ribose-5-phosphate in the cytoplasm. transketolase 1 (reversible) (No1), encoded by TKL2.
- D-xylulose 5-phosphate + ribose-5-phosphate + 2.851e-06 prot_I2H7T3 => glyceraldehyde 3-phosphate + sedoheptulose 7-phosphate in the cytoplasm. transketolase 1 (No1), encoded by TKL2.
- D-fructose 6-phosphate + glyceraldehyde 3-phosphate + 2.851e-06 prot_I2H7T3 => D-erythrose 4-phosphate + D-xylulose 5-phosphate in the cytoplasm. transketolase 2 (reversible) (No1), encoded by TKL2.
- D-erythrose 4-phosphate + dihydroxyacetone phosphate + 0.13889 prot_I2H850 => sedoheptulose 1,7-bisphosphate in the cytoplasm. sedoheptulose 1,7-bisphosphate D-glyceraldehyde-3-phosphate-lyase (reversible) (No1), encoded by FBA1.
- sedoheptulose 1,7-bisphosphate => phosphate + sedoheptulose 7-phosphate in the cytoplasm. sedoheptulose bisphosphatase (EC 3.1.3.37), encoded by SHB17.
- ATP + sedoheptulose 7-phosphate + 7.7809e-07 prot_I2GZ51 => ADP + H+ + sedoheptulose 1,7-bisphosphate in the cytoplasm. phosphofructokinase (s7p) (No1), encoded by PFK1.
- sedoheptulose 1,7-bisphosphate + 0.092593 prot_I2H850 => D-erythrose 4-phosphate + dihydroxyacetone phosphate in the cytoplasm. sedoheptulose 1,7-bisphosphate D-glyceraldehyde-3-phosphate-lyase (No1), encoded by FBA1.
- D-erythrose 4-phosphate + D-fructose 6-phosphate + 1.213e-05 prot_I2GWX7 => glyceraldehyde 3-phosphate + sedoheptulose 7-phosphate in the cytoplasm. transaldolase (reversible) (No1), encoded by TAL1.
- glyceraldehyde 3-phosphate + 1.6633e-08 prot_I2H910 => dihydroxyacetone phosphate in the cytoplasm. triose-phosphate isomerase (reversible) (No1), encoded by TPI1.
- D-glyceraldehyde + dihydroxyacetone phosphate + 0.13889 prot_I2H850 => D-fructose 1-phosphate in the cytoplasm. D-fructose 1-phosphate D-glyceraldehyde-3-phosphate-lyase (reversible) (No1), encoded by FBA1.
- D-fructose 1-phosphate + 4.5687e-05 prot_I2H850 => D-glyceraldehyde + dihydroxyacetone phosphate in the cytoplasm. D-fructose 1-phosphate D-glyceraldehyde-3-phosphate-lyase (No1), encoded by FBA1.
- D-xylulose 5-phosphate + 2.1368e-07 prot_I2GZP2 => D-ribulose 5-phosphate in the cytoplasm. ribulose 5-phosphate 3-epimerase (reversible) (No1), encoded by RPE1.
- D-ribulose 5-phosphate => ribose-5-phosphate in the cytoplasm. ribose-5-phosphate isomerase (EC 5.3.1.6), encoded by RKI1.
- ATP + ribose-5-phosphate => AMP + H+ + PRPP in the cytoplasm. phosphoribosylpyrophosphate synthetase (EC 2.7.6.1), encoded by (PRS1 and PRS2) or (PRS1 and PRS3) or (PRS1 and PRS4) or (PRS2 and PRS5) or (PRS4 and PRS5).
- ribose-5-phosphate => D-ribulose 5-phosphate in the cytoplasm. ribose-5-phosphate isomerase (reversible) (EC 5.3.1.6), encoded by RKI1.
- D-ribulose 5-phosphate + 2.1368e-07 prot_I2GZP2 => D-xylulose 5-phosphate in the cytoplasm. ribulose 5-phosphate 3-epimerase (No1), encoded by RPE1.
- 5.2411e-07 prot_I2H153 + pmet_r_0893_REV => 3-phosphonato-D-glycerate(3-) in the cytoplasm. phosphoglycerate mutase (reversible) (No2), encoded by GPM1.
- ADP + H+ + phosphoenolpyruvate + 1.1973e-06 prot_I2GVU3 => ATP + pyruvate in the cytoplasm. pyruvate kinase (No1), encoded by PYK2.
- 5.2411e-07 prot_I2H153 + pmet_r_0893 => 2-phospho-D-glyceric acid in the cytoplasm. phosphoglycerate mutase (No2), encoded by GPM1.
- pmet_r_0216 + 8.6266e-07 prot_I2H8S6 => L-glutamate + oxaloacetate in the cytoplasm. aspartate transaminase (No2), encoded by AAT1.
- ATP + H+ + L-2-aminoadipate + NADPH => AMP + diphosphate + L-allysine + NADP(+) in the cytoplasm. L-aminoadipate-semialdehyde dehydrogenase (NADPH) (EC 1.2.1.31, 1.2.1.95, 2.7.8.7), encoded by LYS2 and LYS5.
- ATP + L-aspartate + L-citrulline => (N(omega)-L-arginino)succinic acid + AMP + diphosphate + H+ in the cytoplasm. argininosuccinate synthase (EC 6.3.4.5), encoded by ARG1.
- (N(omega)-L-arginino)succinic acid => fumarate + L-arginine in the cytoplasm. argininosuccinate lyase (EC 4.3.2.1), encoded by ARG4.
- fumarate + L-arginine => (N(omega)-L-arginino)succinic acid in the cytoplasm. argininosuccinate lyase (reversible) (EC 4.3.2.1), encoded by ARG4.
- (N(omega)-L-arginino)succinic acid + AMP + diphosphate + H+ => ATP + L-aspartate + L-citrulline in the cytoplasm. argininosuccinate synthase (reversible) (EC 6.3.4.5), encoded by ARG1.
- ATP + L-aspartate + 1.2237e-06 prot_I2H3G3 => 4-phospho-L-aspartate + ADP in the cytoplasm. aspartate kinase (No1), encoded by HOM3.
- 4-phospho-L-aspartate + H+ + NADPH => L-aspartate 4-semialdehyde + NADP(+) + phosphate in the cytoplasm. aspartate-semialdehyde dehydrogenase (EC 1.2.1.11), encoded by HOM2.
- H+ + L-aspartate 4-semialdehyde + NADH + 1.2302e-05 prot_I2H587 => L-homoserine + NAD in the cytoplasm. homoserine dehydrogenase (NADH) (No1), encoded by HOM6.
- ATP + L-homoserine => ADP + H+ + O-phospho-L-homoserine in the cytoplasm. homoserine kinase (EC 2.7.1.39), encoded by THR1.
- H2O + O-phospho-L-homoserine => L-threonine + phosphate in the cytoplasm. threonine synthase (EC 4.2.3.1), encoded by THR4.
- L-threonine => 2-oxobutanoate + ammonium in the cytoplasm. L-threonine deaminase (EC 4.3.1.17, 4.3.1.19), encoded by CHA1.
- L-threonine => acetaldehyde + L-glycine in the cytoplasm. threonine aldolase (EC 4.1.2.48), encoded by GLY1.
- H+ + L-aspartate 4-semialdehyde + NADPH + 1.2302e-05 prot_I2H587 => L-homoserine + NADP(+) in the cytoplasm. homoserine dehydrogenase (NADP) (No1), encoded by HOM6.
- H2O + L-arginine + 5.1728e-07 prot_I2GYR4 => ornithine + urea in the cytoplasm. arginase (No1), encoded by CAR1.
- carbamoyl phosphate + ornithine => H+ + L-citrulline + phosphate in the cytoplasm. ornithine carbamoyltransferase (EC 2.1.3.3), encoded by ARG3.
- 4.8393e-07 prot_I2H8S6 + pmet_r_0216_REV => 2-oxoglutarate + L-aspartate in the cytoplasm. aspartate transaminase (reversible) (No2), encoded by AAT1.
- methanethiol + O-acetyl-L-homoserine => acetate + H+ + L-methionine in the cytoplasm. O-acetylhomoserine (thiol)-lyase (EC 2.5.1.47, 2.5.1.49), encoded by MET17.
- ATP + H2O + L-methionine + 3.1458 prot_I2GXN7 => diphosphate + phosphate + S-adenosyl-L-methionine in the cytoplasm. methionine adenosyltransferase (No1), encoded by SAM2.
- hydrogen sulfide + O-acetyl-L-homoserine => acetate + H+ + L-homocysteine in the cytoplasm. O-acetylhomoserine (thiol)-lyase (EC 2.5.1.47, 2.5.1.49), encoded by MET17.
- 5-methyltetrahydropteroyltri-L-glutamic acid + L-homocysteine => L-methionine + tetrahydropteroyltri-L-glutamic acid in the cytoplasm. 5-methyltetrahydropteroyltriglutamate-homocysteine S-methyltransferase (EC 2.1.1.14), encoded by MET6.
- 5-methyltetrahydrofolate + L-homocysteine => H+ + L-methionine + THF in the cytoplasm. methionine synthase (EC 2.1.1.14), encoded by MET6.
- 1-(5-phospho-D-ribosyl)-5-[(5-phospho-D-ribosylamino)methylideneamino]imidazole-4-carboxamide + 8.6806e-06 prot_I2H9U7 => 5-[(5-phospho-1-deoxy-D-ribulos-1-ylamino)methylideneamino]-1-(5-phospho-D-ribosyl)imidazole-4-carboxamide in the cytoplasm. 1-(5-phosphoribosyl)-5-[(5-phosphoribosylamino)methylideneamino)imidazole-4-carboxamide isomerase (No1), encoded by HIS6.
- D-erythrose 4-phosphate + H2O + phosphoenolpyruvate => pmet_r_0020 in the mitochondrion. 2-deoxy-D-arabino-heptulosonate 7-phosphate synthetase (arm), encoded by ARO3 or ARO4.
- pmet_r_0020 [mitochondrion] + 2.3742e-05 prot_I2H4K9 [cytoplasm] => 7-phospho-2-dehydro-3-deoxy-D-arabino-heptonic acid [mitochondrion] + phosphate [mitochondrion]. 2-deoxy-D-arabino-heptulosonate 7-phosphate synthetase (No1), encoded by ARO3.
- pmet_r_0020 [mitochondrion] + 2.3742e-05 prot_I2GV31 [cytoplasm] => 7-phospho-2-dehydro-3-deoxy-D-arabino-heptonic acid [mitochondrion] + phosphate [mitochondrion]. 2-deoxy-D-arabino-heptulosonate 7-phosphate synthetase (No2), encoded by ARO4.
- (2S)-2-isopropyl-3-oxosuccinate [mitochondrion] + H+ [mitochondrion] + 2.2474e-07 prot_I2H598 [cytoplasm] => 4-methyl-2-oxopentanoate [mitochondrion] + CO2 [mitochondrion]. 2-oxo-4-methyl-3-carboxypentanoate decarboxylation (No1), encoded by BAT1.
- 4-methyl-2-oxopentanoate [mitochondrion] + L-glutamate [mitochondrion] + 2.584e-07 prot_I2H598 [cytoplasm] => 2-oxoglutarate [mitochondrion] + L-leucine [mitochondrion]. leucine transaminase (reversible) (No1), encoded by BAT1.
- 2-oxoglutarate + L-alanine => L-glutamate + pyruvate in the mitochondrion. L-alanine transaminase (EC 2.6.1.2), encoded by ALT1.
- 2-acetamido-5-oxopentanoate + L-glutamate => 2-oxoglutarate + N(2)-acetyl-L-ornithine in the mitochondrion. acteylornithine transaminase (EC 2.6.1.11), encoded by ARG8.
- 2-oxoglutarate + acetyl-CoA + H2O => CoA + H+ + homocitrate in the mitochondrion. homocitrate synthase (EC 2.3.3.14), encoded by LYS21 or LYS20.
- homocitrate => but-1-ene-1,2,4-tricarboxylic acid + H2O in the mitochondrion. 2-methylcitrate dehydratase (EC 4.2.1.36), encoded by LYS4.
- but-1-ene-1,2,4-tricarboxylic acid + H2O => homocitrate in the mitochondrion. 2-methylcitrate dehydratase (reversible) (EC 4.2.1.36), encoded by LYS4.
- but-1-ene-1,2,4-tricarboxylic acid + H2O => pmet_r_0542 in the mitochondrion. homoacontinate hydratase (arm), encoded by ACO2 or LYS4.
- pmet_r_0542 [mitochondrion] + 0.00037037 prot_I2H0B0 [cytoplasm] => homoisocitrate [mitochondrion]. homoacontinate hydratase (No1), encoded by ACO2.
- homoisocitrate + NAD => 2-oxoadipic acid + CO2 + H+ + NADH in the mitochondrion. homoisocitrate dehydrogenase (EC 1.1.1.87), encoded by LYS12.
- homoisocitrate => pmet_r_0542_REV in the mitochondrion. homoacontinate hydratase (reversible) (arm), encoded by ACO2 or LYS4.
- 1.382e-10 prot_I2H0B0 [cytoplasm] + pmet_r_0542_REV [mitochondrion] => but-1-ene-1,2,4-tricarboxylic acid [mitochondrion] + H2O [mitochondrion]. homoacontinate hydratase (reversible) (No1), encoded by ACO2.
- 1.382e-10 prot_I2GUZ4 [cytoplasm] + pmet_r_0542_REV [mitochondrion] => but-1-ene-1,2,4-tricarboxylic acid [mitochondrion] + H2O [mitochondrion]. homoacontinate hydratase (reversible) (No2), encoded by LYS4.
- pmet_r_0542 [mitochondrion] + 0.00037037 prot_I2GUZ4 [cytoplasm] => homoisocitrate [mitochondrion]. homoacontinate hydratase (No2), encoded by LYS4.
- 2-oxoglutarate [mitochondrion] + L-isoleucine [mitochondrion] + 2.584e-07 prot_I2H598 [cytoplasm] => (S)-3-methyl-2-oxopentanoate [mitochondrion] + L-glutamate [mitochondrion]. isoleucine transaminase (No1), encoded by BAT1.
- (S)-3-methyl-2-oxopentanoate [mitochondrion] + L-glutamate [mitochondrion] + 2.584e-07 prot_I2H598 [cytoplasm] => 2-oxoglutarate [mitochondrion] + L-isoleucine [mitochondrion]. isoleucine transaminase (reversible) (No1), encoded by BAT1.
- 2-oxoglutarate [mitochondrion] + erythro-4-hydroxy-L-glutamic acid [mitochondrion] + 8.6266e-07 prot_I2H8S6 [cytoplasm] => 4-hydroxy-2-oxoglutarate [mitochondrion] + L-glutamate [mitochondrion]. L-erythro-4-hydroxyglutamate:2-oxoglutarate aminotransferase (No1), encoded by AAT1.
- L-glutamate + pyruvate => 2-oxoglutarate + L-alanine in the mitochondrion. L-alanine transaminase (reversible) (EC 2.6.1.2), encoded by ALT1.
- 2-oxoglutarate [mitochondrion] + L-leucine [mitochondrion] + 3.0933e-07 prot_I2H598 [cytoplasm] => 4-methyl-2-oxopentanoate [mitochondrion] + L-glutamate [mitochondrion]. leucine transaminase (No1), encoded by BAT1.
- L-glutamate [mitochondrion] + oxaloacetate [mitochondrion] + 4.8393e-07 prot_I2H8S6 [cytoplasm] => 2-oxoglutarate [mitochondrion] + L-aspartate [mitochondrion]. aspartate transaminase (No1), encoded by AAT1.
- 2-oxoglutarate [mitochondrion] + L-valine [mitochondrion] + 2.2474e-07 prot_I2H598 [cytoplasm] => 3-methyl-2-oxobutanoate [mitochondrion] + L-glutamate [mitochondrion]. valine transaminase, mitochondiral (No1), encoded by BAT1.
- 3-methyl-2-oxobutanoate + acetyl-CoA + H2O => 2-isopropylmalate + CoA + H+ in the mitochondrion. 2-isopropylmalate synthase (EC 2.3.3.13), encoded by LEU4.
- 3-methyl-2-oxobutanoate [mitochondrion] + L-glutamate [mitochondrion] + 2.584e-07 prot_I2H598 [cytoplasm] => 2-oxoglutarate [mitochondrion] + L-valine [mitochondrion]. valine transaminase, mitochondiral (reversible) (No1), encoded by BAT1.
- acetyl-CoA + L-glutamate => pmet_r_0761 in the mitochondrion. N-acteylglutamate synthase (arm), encoded by ARG2 or ARG7.
- pmet_r_0761 [mitochondrion] + 1.1273e-06 prot_I2H126 [cytoplasm] => CoA [mitochondrion] + H+ [mitochondrion] + N-acetyl-L-glutamate [mitochondrion]. N-acteylglutamate synthase (No1), encoded by ARG2.
- ATP + N-acetyl-L-glutamate => ADP + N-acetyl-L-gamma-glutamyl phosphate in the mitochondrion. acetylglutamate kinase (EC 1.2.1.38, 2.7.2.8), encoded by ARG5,6.
- H+ + N-acetyl-L-gamma-glutamyl phosphate + NADPH => 2-acetamido-5-oxopentanoate + NADP(+) + phosphate in the mitochondrion. N-acetyl-g-glutamyl-phosphate reductase (EC 1.2.1.38, 2.7.2.8), encoded by ARG5,6.
- isocitrate [mitochondrion] + NADP(+) [mitochondrion] + 4.7646e-06 prot_I2H0P2 [cytoplasm] => 2-oxoglutarate [mitochondrion] + CO2 [mitochondrion] + NADPH [mitochondrion]. isocitrate dehydrogenase (No1), encoded by IDP1.
- CoA + H+ + N-acetyl-L-glutamate => pmet_r_0761_REV in the mitochondrion. N-acteylglutamate synthase (reversible) (arm), encoded by ARG2 or ARG7.
- 1.1273e-06 prot_I2H126 [cytoplasm] + pmet_r_0761_REV [mitochondrion] => acetyl-CoA [mitochondrion] + L-glutamate [mitochondrion]. N-acteylglutamate synthase (reversible) (No1), encoded by ARG2.
- acetyl-CoA + H2O + oxaloacetate => citrate + CoA + H+ in the mitochondrion. citrate synthase (EC 2.3.3.1), encoded by CIT1 or CIT3.
- citrate => cis-aconitate + H2O in the mitochondrion. citrate to cis-aconitate(3-) (EC 4.2.1.3), encoded by ACO1.
- cis-aconitate + H2O => isocitrate in the mitochondrion. cis-aconitate(3-) to isocitrate (EC 4.2.1.3), encoded by ACO1.
- isocitrate + NAD => 2-oxoglutarate + CO2 + NADH in the mitochondrion. isocitrate dehydrogenase (NAD+) (EC 1.1.1.41), encoded by IDH1 and IDH2.
- isocitrate => cis-aconitate + H2O in the mitochondrion. cis-aconitate(3-) to isocitrate (reversible) (EC 4.2.1.3), encoded by ACO1.
- cis-aconitate + H2O => citrate in the mitochondrion. citrate to cis-aconitate(3-) (reversible) (EC 4.2.1.3), encoded by ACO1.
- L-glutamate [mitochondrion] + N(2)-acetyl-L-ornithine [mitochondrion] + 1.1273e-06 prot_I2H0J2 [cytoplasm] => N-acetyl-L-glutamate [mitochondrion] + ornithine [mitochondrion]. ornithine transacetylase (No1), encoded by ARG7.
- 1.1273e-06 prot_I2H0J2 [cytoplasm] + pmet_r_0761_REV [mitochondrion] => acetyl-CoA [mitochondrion] + L-glutamate [mitochondrion]. N-acteylglutamate synthase (reversible) (No2), encoded by ARG7.
- pmet_r_0761 [mitochondrion] + 1.1273e-06 prot_I2H0J2 [cytoplasm] => CoA [mitochondrion] + H+ [mitochondrion] + N-acetyl-L-glutamate [mitochondrion]. N-acteylglutamate synthase (No2), encoded by ARG7.
- 2-oxobutanoate + H+ + pyruvate => pmet_r_0016 in the mitochondrion. 2-aceto-2-hydroxybutanoate synthase (arm), encoded by (ILV6 and ILV2) or ILV2.
- pmet_r_0016 [mitochondrion] + 1.7253e-05 prot_I2H3M6 [cytoplasm] + 1.7253e-05 prot_I2H8U8 [cytoplasm] => (S)-2-acetyl-2-hydroxybutanoate [mitochondrion] + CO2 [mitochondrion]. 2-aceto-2-hydroxybutanoate synthase (No1), encoded by ILV6 and ILV2.
- (S)-2-acetyl-2-hydroxybutanoate [mitochondrion] + H+ [mitochondrion] + NADPH [mitochondrion] + 0.00039683 prot_I2GWX5 [cytoplasm] => (2R,3R)-2,3-dihydroxy-3-methylpentanoate [mitochondrion] + NADP(+) [mitochondrion]. ketol-acid reductoisomerase (2-aceto-2-hydroxybutanoate) (No1), encoded by ILV5.
- (2R,3R)-2,3-dihydroxy-3-methylpentanoate => (S)-3-methyl-2-oxopentanoate + H2O in the mitochondrion. dihydroxy-acid dehydratase (2,3-dihydroxy-3-methylpentanoate) (EC 4.2.1.9), encoded by ILV3.
- pmet_r_0016 [mitochondrion] + 1.7253e-05 prot_I2H8U8 [cytoplasm] => (S)-2-acetyl-2-hydroxybutanoate [mitochondrion] + CO2 [mitochondrion]. 2-aceto-2-hydroxybutanoate synthase (No2), encoded by ILV2.
- H+ + 2 pyruvate => pmet_r_0097 in the mitochondrion. acetolactate synthase (arm), encoded by (ILV6 and ILV2) or ILV2.
- 3.4507e-05 prot_I2H3M6 [cytoplasm] + 3.4507e-05 prot_I2H8U8 [cytoplasm] + pmet_r_0097 [mitochondrion] => 2-acetyllactic acid [mitochondrion] + CO2 [mitochondrion]. acetolactate synthase (No1), encoded by ILV6 and ILV2.
- 2-acetyllactic acid [mitochondrion] + H+ [mitochondrion] + NADPH [mitochondrion] + 0.00039683 prot_I2GWX5 [cytoplasm] => (R)-2,3-dihydroxy-3-methylbutanoate [mitochondrion] + NADP(+) [mitochondrion]. acetohydroxy acid isomeroreductase (No1), encoded by ILV5.
- (R)-2,3-dihydroxy-3-methylbutanoate => 3-methyl-2-oxobutanoate + H2O in the mitochondrion. dihydroxy-acid dehydratase (2,3-dihydroxy-3-methylbutanoate) (EC 4.2.1.9), encoded by ILV3.
- 3.4507e-05 prot_I2H8U8 [cytoplasm] + pmet_r_0097 [mitochondrion] => 2-acetyllactic acid [mitochondrion] + CO2 [mitochondrion]. acetolactate synthase (No2), encoded by ILV2.
- 1-pyrroline-3-hydroxy-5-carboxylic acid + 2 H+ + NADPH + 4.0026e-07 prot_I2H626 => L-proline + NADP(+) in the cytoplasm. L-hydroxyproline reductase (NADP) (No1), encoded by PRO3.
- L-threonine [mitochondrion] + 9.6787e-07 prot_I2H1Q1 [cytoplasm] => 2-oxobutanoate [mitochondrion] + ammonium [mitochondrion]. L-threonine deaminase (No1), encoded by ILV1.
- 1-pyrroline-5-carboxylate + 2 H+ + NADPH + 4.0026e-07 prot_I2H626 => L-proline + NADP(+) in the cytoplasm. pyrroline-5-carboxylate reductase (No1), encoded by PRO3.
- raffinose [extracellular] + 8.6806e-06 prot_I2H9U7 [cytoplasm] => D-fructose [extracellular] + melibiose [extracellular]. raffinose invertase (No1), encoded by HIS6.
- L-serine [mitochondrion] + THF [mitochondrion] + 1.8519e-05 prot_I2H674 [cytoplasm] => 5,10-methylenetetrahydrofolate [mitochondrion] + H2O [mitochondrion] + L-glycine [mitochondrion]. glycine hydroxymethyltransferase (No1), encoded by SHM1.
- 5,10-methylenetetrahydrofolate [mitochondrion] + H2O [mitochondrion] + L-glycine [mitochondrion] + 1.7581e-05 prot_I2H674 [cytoplasm] => L-serine [mitochondrion] + THF [mitochondrion]. glycine hydroxymethyltransferase (reversible) (No1), encoded by SHM1.